Protein neddylation in Hyalomma excavatum

Class: Protein modification. Proteins placed by automatic annotation (unreviewed entries).

Other members. Genes: A0A131XDJ7, A0A131XH62
